IMP biosynthesis via de novo pathway in Sinobaca qinghaiensis

Class: Purine metabolism. Proteins placed by automatic annotation (unreviewed entries).

Sub-pathway: IMP from 5-formamido-1-(5-phospho-D-ribosyl)imidazole-4-carboxamide
Step 1 of 1: IMP cyclohydrolase (EC 3.5.4.10); phosphoribosylaminoimidazolecarboxamide formyltransferase (EC 2.1.2.3). Genes: purH (ATL39_2648, A0A419UZY8)
  IMP + H2O = 5-formamido-1-(5-phospho-D-ribosyl)imidazole-4-carboxamide [RHEA:18445]
  (6R)-10-formyltetrahydrofolate + 5-amino-1-(5-phospho-beta-D-ribosyl)imidazole-4-carboxamide = 5-formamido-1-(5-phospho-D-ribosyl)imidazole-4-carboxamide + (6S)-5,6,7,8-tetrahydrofolate [RHEA:22192]

Sub-pathway: N(1)-(5-phospho-D-ribosyl)glycinamide from 5-phospho-alpha-D-ribose 1-diphosphate
Step 1 of 2: amidophosphoribosyltransferase (EC 2.4.2.14). Genes: purF (ATL39_2651, A0A419UZY5)
  5-phospho-beta-D-ribosylamine + L-glutamate + diphosphate = 5-phospho-alpha-D-ribose 1-diphosphate + L-glutamine + H2O [RHEA:14905]
Step 2 of 2: phosphoribosylamine--glycine ligase (EC 6.3.4.13). Genes: purD (ATL39_2647, A0A419V006)
  5-phospho-beta-D-ribosylamine + glycine + ATP = N(1)-(5-phospho-beta-D-ribosyl)glycinamide + ADP + phosphate + H(+) [RHEA:17453]

Sub-pathway: N(2)-formyl-N(1)-(5-phospho-D-ribosyl)glycinamide from N(1)-(5-phospho-D-ribosyl)glycinamide (10-formyl THF route)
Step 1 of 1: phosphoribosylglycinamide formyltransferase 1 (EC 2.1.2.2). Genes: purN (ATL39_2649, A0A419UZY9)
  N(1)-(5-phospho-beta-D-ribosyl)glycinamide + (6R)-10-formyltetrahydrofolate = N(2)-formyl-N(1)-(5-phospho-beta-D-ribosyl)glycinamide + (6S)-5,6,7,8-tetrahydrofolate + H(+) [RHEA:15053]

Sub-pathway: N(2)-formyl-N(1)-(5-phospho-D-ribosyl)glycinamide from N(1)-(5-phospho-D-ribosyl)glycinamide (formate route)
Step 1 of 1: phosphoribosylglycinamide formyltransferase 2 (EC 6.3.1.21). Genes: purT (ATL39_1252, A0A419V6E2)
  N(1)-(5-phospho-beta-D-ribosyl)glycinamide + formate + ATP = N(2)-formyl-N(1)-(5-phospho-beta-D-ribosyl)glycinamide + ADP + phosphate + H(+) [RHEA:24829]

Sub-pathway: 5-amino-1-(5-phospho-D-ribosyl)imidazole from N(2)-formyl-N(1)-(5-phospho-D-ribosyl)glycinamide
Step 1 of 2: phosphoribosylformylglycinamidine synthase (EC 6.3.5.3). Genes: purL (ATL39_2652, A0A419UZW8), purS (ATL39_2654, A0A419V009)
  N(2)-formyl-N(1)-(5-phospho-beta-D-ribosyl)glycinamide + L-glutamine + ATP + H2O = 2-formamido-N(1)-(5-O-phospho-beta-D-ribosyl)acetamidine + L-glutamate + ADP + phosphate + H(+) [RHEA:17129]
Step 1 of 2: phosphoribosylformylglycinamidine synthase (EC 6.3.5.3); glutaminase (EC 3.5.1.2). Genes: purQ (ATL39_2653, A0A419UZZ1)
  N(2)-formyl-N(1)-(5-phospho-beta-D-ribosyl)glycinamide + L-glutamine + ATP + H2O = 2-formamido-N(1)-(5-O-phospho-beta-D-ribosyl)acetamidine + L-glutamate + ADP + phosphate + H(+) [RHEA:17129]
  L-glutamine + H2O = L-glutamate + NH4(+) [RHEA:15889]
Step 2 of 2: phosphoribosylformylglycinamidine cyclo-ligase (EC 6.3.3.1). Genes: purM (ATL39_2650, A0A419UZY4)
  2-formamido-N(1)-(5-O-phospho-beta-D-ribosyl)acetamidine + ATP = 5-amino-1-(5-phospho-beta-D-ribosyl)imidazole + ADP + phosphate + H(+) [RHEA:23032]

Sub-pathway: 5-amino-1-(5-phospho-D-ribosyl)imidazole-4-carboxylate from 5-amino-1-(5-phospho-D-ribosyl)imidazole (N5-CAIR route)
Step 1 of 2: 5-(carboxyamino)imidazole ribonucleotide synthase (EC 6.3.4.18). Genes: purK (ATL39_2657, A0A419V019)
  5-amino-1-(5-phospho-beta-D-ribosyl)imidazole + hydrogencarbonate + ATP = 5-carboxyamino-1-(5-phospho-D-ribosyl)imidazole + ADP + phosphate + 2 H(+) [RHEA:19317]
Step 2 of 2: 5-(carboxyamino)imidazole ribonucleotide mutase (EC 5.4.99.18). Genes: purE (ATL39_2658, A0A419UZZ8)
  5-carboxyamino-1-(5-phospho-D-ribosyl)imidazole + H(+) = 5-amino-1-(5-phospho-D-ribosyl)imidazole-4-carboxylate [RHEA:13193]

Sub-pathway: 5-amino-1-(5-phospho-D-ribosyl)imidazole-4-carboxamide from 5-amino-1-(5-phospho-D-ribosyl)imidazole-4-carboxylate
Step 1 of 2: phosphoribosylaminoimidazolesuccinocarboxamide synthase (EC 6.3.2.6). Genes: purC (ATL39_2655, A0A419V015)
  5-amino-1-(5-phospho-D-ribosyl)imidazole-4-carboxylate + L-aspartate + ATP = (2S)-2-[5-amino-1-(5-phospho-beta-D-ribosyl)imidazole-4-carboxamido]succinate + ADP + phosphate + 2 H(+) [RHEA:22628]
Step 2 of 2: adenylosuccinate lyase (EC 4.3.2.2). Genes: ATL39_2656 (A0A419V063)
  N(6)-(1,2-dicarboxyethyl)-AMP = fumarate + AMP [RHEA:16853]
  (2S)-2-[5-amino-1-(5-phospho-beta-D-ribosyl)imidazole-4-carboxamido]succinate = 5-amino-1-(5-phospho-beta-D-ribosyl)imidazole-4-carboxamide + fumarate [RHEA:23920]

Sub-pathway: formate from 10-formyl-5,6,7,8-tetrahydrofolate
Step 1 of 1: formyltetrahydrofolate deformylase (EC 3.5.1.10). Genes: purU (ATL39_3235, A0A419UVY1)
  (6R)-10-formyltetrahydrofolate + H2O = (6S)-5,6,7,8-tetrahydrofolate + formate + H(+) [RHEA:19833]
